Organism: Micromonas commoda
Source: MapMan bin assignment (PLAZA 5.0)

Perception and signal transduction (1):
MCO11G322

MapMan bin: Phytohormone action > brassinosteroid
Identifier: 11.3
Parent bin: Phytohormone action
Child terms with annotated genes: Phytohormone action > brassinosteroid > perception and signal transduction (1)
